Organism: Acinetobacter gyllenbergii CIP 110306 = MTCC 11365. Proteins placed by automatic annotation (unreviewed entries).

Sub-pathway: glutathione from L-cysteine and L-glutamate
Step 1 of 2: glutamate--cysteine ligase (EC 6.3.2.2). Genes: gshA (F957_03792, A0A829HE81)
  L-cysteine + L-glutamate + ATP = gamma-L-glutamyl-L-cysteine + ADP + phosphate + H(+) [RHEA:13285]
Step 2 of 2: glutathione synthase (EC 6.3.2.3). Genes: gshB (F957_00245, A0A829HMS4)
  gamma-L-glutamyl-L-cysteine + glycine + ATP = glutathione + ADP + phosphate + H(+) [RHEA:13557]

Pathway: glutathione biosynthesis (sulfur metabolism) in Acinetobacter gyllenbergii CIP 110306 = MTCC 11365.
